Organism: Propionibacterium freudenreichii subsp. shermanii CIRM-BIA1. Proteins placed by automatic annotation (unreviewed entries).

Sub-pathway: FAD from FMN
Step 1 of 1: FAD synthase (EC 2.7.7.2); riboflavin kinase (EC 2.7.1.26). Genes: ribF (PFREUD_14590, D7GEJ7)
  FMN + ATP + H(+) = FAD + diphosphate [RHEA:17237]
  riboflavin + ATP = FMN + ADP + H(+) [RHEA:14357]

Pathway: FAD biosynthesis (cofactor biosynthesis) in Propionibacterium freudenreichii subsp. shermanii CIRM-BIA1.
